Organism: Gluconobacter aidae. Proteins placed by automatic annotation (unreviewed entries).

Sub-pathway: sn-glycerol 3-phosphate from glycerol
Step 1 of 1: glycerol kinase (EC 2.7.1.30). Genes: glpK (GFJ39_11670, A0A7X1VNZ5)
  glycerol + ATP = sn-glycerol 3-phosphate + ADP + H(+) [RHEA:21644]

Pathway: glycerol degradation via glycerol kinase pathway (polyol metabolism) in Gluconobacter aidae.
